# Thiamine metabolism - Pseudoalteromonas tetraodonis
KEGG pathway ptd00730
Organism: Pseudoalteromonas tetraodonis (Prokaryotes > Bacteria > other Gammaproteobacteria > Pseudoalteromonas)
Projected from a reference pathway through KEGG orthologs, so not all of it need apply to this organism.
Class: Metabolism > Metabolism of cofactors and vitamins

## Thiamine biosynthesis, prokaryotes, AIR (+ DXP/glycine) => TMP/TPP (module M00895, partly present)
1) Sulfur-carrier protein => Adenylyl-[sulfur-carrier protein]. Reaction R07459. No gene is listed for this step.
2) Adenylyl-[sulfur-carrier protein] => Thiocarboxy-[sulfur-carrier protein]. [Enzyme]-S-sulfanylcysteine + Adenylyl-[sulfur-carrier protein] + Reduced acceptor <=> AMP + Thiocarboxy-[sulfur-carrier protein] + [Enzyme]-cysteine + Acceptor (R07461, EC 2.8.1.4). Catalysed by tRNA uracil 4-sulfurtransferase: thiI (PTET_a0907).
3) New starting compound: Glycine => Iminoglycine. Glycine + Oxygen <=> Iminoglycine + Hydrogen peroxide (R07463, EC 1.4.3.19). Catalysed by glycine oxidase: thiO (PTET_a0394).
4) 1-Deoxy-D-xylulose 5-phosphate + Iminoglycine + Thiocarboxy-[sulfur-carrier protein] => 2-[(2R,5Z)-2-Carboxy-4-methylthiazol-5(2H)-ylidene]ethyl phosphate. 1-Deoxy-D-xylulose 5-phosphate + Iminoglycine + Thiocarboxy-[sulfur-carrier protein] <=> 2-[(2R,5Z)-2-Carboxy-4-methylthiazol-5(2H)-ylidene]ethyl phosphate + Sulfur-carrier protein + 2 H2O (R10247, EC 2.8.1.10). Catalysed by thiazole synthase: thiG (PTET_a0396).
5) 2-[(2R,5Z)-2-Carboxy-4-methylthiazol-5(2H)-ylidene]ethyl phosphate => 2-(2-Carboxy-4-methylthiazol-5-yl)ethyl phosphate. Reaction R09977. No gene is listed for this step.
6) New starting compound: Aminoimidazole ribotide => 4-Amino-2-methyl-5-(phosphooxymethyl)pyrimidine. Aminoimidazole ribotide + S-Adenosyl-L-methionine <=> 4-Amino-2-methyl-5-(phosphooxymethyl)pyrimidine + 5'-Deoxyadenosine + L-Methionine + Formate + CO (R03472, EC 4.1.99.17). Catalysed by phosphomethylpyrimidine synthase: thiC (PTET_a0393).
7) 4-Amino-2-methyl-5-(phosphooxymethyl)pyrimidine => 4-Amino-5-hydroxymethyl-2-methylpyrimidine diphosphate. ATP + 4-Amino-2-methyl-5-(phosphooxymethyl)pyrimidine <=> ADP + 4-Amino-5-hydroxymethyl-2-methylpyrimidine diphosphate (R04509, EC 2.7.4.7). Catalysed by hydroxymethylpyrimidine kinase / phosphomethylpyrimidine kinase / thiamine-phosphate diphosphorylase: thiDE (PTET_a0397).
8) 4-Amino-5-hydroxymethyl-2-methylpyrimidine diphosphate + 2-(2-Carboxy-4-methylthiazol-5-yl)ethyl phosphate => Thiamin monophosphate. 4-Amino-5-hydroxymethyl-2-methylpyrimidine diphosphate + 2-(2-Carboxy-4-methylthiazol-5-yl)ethyl phosphate <=> Thiamin monophosphate + Diphosphate + CO2 (R10712, EC 2.5.1.3). Catalysed by hydroxymethylpyrimidine kinase / phosphomethylpyrimidine kinase / thiamine-phosphate diphosphorylase: thiDE.
9) Thiamin monophosphate => Thiamin diphosphate. ATP + Thiamin monophosphate <=> ADP + Thiamin diphosphate (R00617, EC 2.7.4.16). Catalysed by thiamine-monophosphate kinase: thiL (PTET_a0765).

## Thiamine salvage pathway, HMP/HET => TMP (module M00899, partly present)
1) 5-(2-Hydroxyethyl)-4-methylthiazole => 4-Methyl-5-(2-phosphooxyethyl)thiazole. Reaction R04448. No gene is listed for this step.
2) New starting compound: 4-Amino-5-hydroxymethyl-2-methylpyrimidine => 4-Amino-2-methyl-5-(phosphooxymethyl)pyrimidine. ATP + 4-Amino-5-hydroxymethyl-2-methylpyrimidine <=> ADP + 4-Amino-2-methyl-5-(phosphooxymethyl)pyrimidine (R03471, EC 2.7.1.49). Catalysed by hydroxymethylpyrimidine kinase / phosphomethylpyrimidine kinase / thiamine-phosphate diphosphorylase: thiDE.
3) 4-Amino-2-methyl-5-(phosphooxymethyl)pyrimidine => 4-Amino-5-hydroxymethyl-2-methylpyrimidine diphosphate. Reaction R04509 (thiDE), as in step 7 of module M00895.
4) 4-Amino-5-hydroxymethyl-2-methylpyrimidine diphosphate + 4-Methyl-5-(2-phosphooxyethyl)thiazole => Thiamin monophosphate. 4-Amino-5-hydroxymethyl-2-methylpyrimidine diphosphate + 4-Methyl-5-(2-phosphooxyethyl)thiazole <=> Diphosphate + Thiamin monophosphate (R03223, EC 2.5.1.3). Catalysed by hydroxymethylpyrimidine kinase / phosphomethylpyrimidine kinase / thiamine-phosphate diphosphorylase: thiDE.

## Further reactions
* Thiamin monophosphate => Thiamine. Thiamin monophosphate + H2O <=> Thiamine + Orthophosphate (R02135, EC 3.1.3.1, 3.1.3.100). Catalysed by alkaline phosphatase: phoA (PTET_a3489), phoA (PTET_a3490), phoA (PTET_b0715); ribosome biogenesis GTPase / thiamine phosphate phosphatase: rsgA (PTET_a0400).
* Thiamin diphosphate => Thiamin monophosphate. Thiamin diphosphate + H2O <=> Thiamin monophosphate + Orthophosphate (R00615, EC 3.6.1.-). Catalysed by ribosome biogenesis GTPase / thiamine phosphate phosphatase: rsgA.
* Thiamin diphosphate => Thiamin triphosphate. Thiamin diphosphate + ADP <=> Thiamin triphosphate + AMP (R11319, EC 2.7.4.3). Catalysed by adenylate kinase: adk (PTET_a2084).
* Thiamine => Thiamin monophosphate. ATP + Thiamine <=> ADP + Thiamin monophosphate (R02134, EC 2.7.1.89). Catalysed by thiamine kinase: PTET_a0694.
* D-Glyceraldehyde 3-phosphate + Pyruvate => 1-Deoxy-D-xylulose 5-phosphate. Pyruvate + D-Glyceraldehyde 3-phosphate <=> 1-Deoxy-D-xylulose 5-phosphate + CO2 (R05636, EC 2.2.1.7). Catalysed by 1-deoxy-D-xylulose-5-phosphate synthase: dxs (PTET_a0768).
* [Enzyme]-cysteine + L-Cysteine => [Enzyme]-S-sulfanylcysteine. [Enzyme]-cysteine + L-Cysteine <=> [Enzyme]-S-sulfanylcysteine + L-Alanine (R07460, EC 2.8.1.7). Catalysed by cysteine desulfurase: iscS (PTET_a0470), PTET_a2165.
